Organism: Eikenella corrodens KCOM 3110, genome GCF_003990355.1 (Betaproteobacteria); 2 of 37 orthologous groups of one pathway present.

- MltE, Lytic murein transglycosylase or regulatory protein (may contain LysM/invasin domain), includes type III secretion system proteins IagB/IpgF/YsaH (COG0741): ELB75_RS05825 (WP_126983115.1, 209 aa), ELB75_RS08560 (WP_126983562.1, 620 aa)
- YopM, Type III secretion system effector YopM, contains leucine-rich repeats (COG4886): ELB75_RS04000 (WP_126982811.1, 241 aa)
Not found in this genome: FlgN (COG3418), LcrH (COG6021), LcrQ (COG6030), SctA (COG6009), SctB (COG6010), SctD (COG6011), SctE (COG5613), SctF (COG6012), SctG (COG3126), SctI (COG6013), SctJ (COG4669), SctK (COG6014), SctL (COG1317), SctN (COG1157), SctO (COG6015), SctP (COG6016), SctQ (COG1886), SctR (COG4790), SctS (COG4794), SctT (COG4791), SctU (COG4792), SctV (COG4789), SctW (COG6017), SycN (COG6023), TyeA (COG6024), YlqH (COG2257), YopE (COG6025), YopH (COG5599), YopP (COG6026), YopR (COG6028), YopT (COG6029), YscB (COG6020), YscE (COG6019), YscG (COG6018), YscX (COG6022)

Pathway or system: Type III secretion system.
